A KEGG organism pathway
Organism: Cellulosilyticum lentocellum (Prokaryotes > Bacteria > Clostridia > Cellulosilyticum)
Genes are placed on KEGG's reference pathway by orthology. The organism may not use every step.

## Reactions
4-Hydroxy-2-oxopentanoate => Acetaldehyde + Pyruvate. Acetaldehyde + Pyruvate <=> 4-Hydroxy-2-oxopentanoate (R00750, EC 4.1.3.39). Catalysed by 4-hydroxy 2-oxovalerate aldolase: Clole_1714.
Glutaconyl-1-CoA => Crotonoyl-CoA. Glutaconyl-1-CoA <=> Crotonoyl-CoA + CO2 (R03028, EC 1.3.8.6, 7.2.4.5). Catalysed by carboxybiotin decarboxylase: Clole_2003, Clole_2267; glutaconyl-CoA/methylmalonyl-CoA decarboxylase subunit gamma: Clole_2268; glutaconyl-CoA/methylmalonyl-CoA decarboxylase subunit delta: Clole_2269.

Name of this pathway: Benzoate degradation - Cellulosilyticum lentocellum
KEGG pathway cle00362
Class: Metabolism > Xenobiotics biodegradation and metabolism
